Adenosylcobalamin biosynthesis in Shimia litoralis

Class: Cofactor biosynthesis. Proteins placed by automatic annotation (unreviewed entries).

Sub-pathway: cob(II)yrinate a,c-diamide from precorrin-2 (aerobic route)
Step 9 of 10: hydrogenobyrinic acid a,c-diamide synthase (glutamine-hydrolyzing) (EC 6.3.5.9). Genes: cobB (FAP39_05540, A0A4U7N881)
  hydrogenobyrinate + 2 L-glutamine + 2 ATP + 2 H2O = hydrogenobyrinate a,c-diamide + 2 L-glutamate + 2 ADP + 2 phosphate + 2 H(+) [RHEA:12544]

Sub-pathway: adenosylcobalamin from cob(II)yrinate a,c-diamide
Step 2 of 7: corrinoid adenosyltransferase (EC 2.5.1.17). Genes: FAP39_13140 (A0A4U7MXU5)
  2 cob(II)yrinate a,c diamide + reduced [electron-transfer flavoprotein] + 2 ATP = 2 adenosylcob(III)yrinate a,c-diamide + 2 triphosphate + oxidized [electron-transfer flavoprotein] + 3 H(+) [RHEA:11528]
  2 cob(II)alamin + reduced [electron-transfer flavoprotein] + 2 ATP = 2 adenosylcob(III)alamin + 2 triphosphate + oxidized [electron-transfer flavoprotein] + 3 H(+) [RHEA:28671]
Step 2 of 7: corrinoid adenosyltransferase (EC 2.5.1.17). Genes: cobO (FAP39_05475, A0A4U7N7C9)
  2 cob(II)alamin + reduced [electron-transfer flavoprotein] + 2 ATP = 2 adenosylcob(III)alamin + 2 triphosphate + oxidized [electron-transfer flavoprotein] + 3 H(+) [RHEA:28671]
  2 cob(II)yrinate a,c diamide + reduced [electron-transfer flavoprotein] + 2 ATP = 2 adenosylcob(III)yrinate a,c-diamide + 2 triphosphate + oxidized [electron-transfer flavoprotein] + 3 H(+) [RHEA:11528]
Step 5 of 7: adenosylcobinamide-phosphate guanylyltransferase (EC 2.7.7.62); adenosylcobinamide kinase (EC 2.7.1.156). Genes: cobU (FAP39_00995, A0A4V6F2C5)
  adenosylcob(III)inamide phosphate + GTP + H(+) = adenosylcob(III)inamide-GDP + diphosphate [RHEA:22712]
  adenosylcob(III)inamide + GTP = adenosylcob(III)inamide phosphate + GDP + H(+) [RHEA:15765]
  adenosylcob(III)inamide + ATP = adenosylcob(III)inamide phosphate + ADP + H(+) [RHEA:15769]
Step 7 of 7: adenosylcobinamide-GDP ribazoletransferase (EC 2.7.8.26). Genes: cobS (FAP39_11740, A0A4U7N407)
  alpha-ribazole + adenosylcob(III)inamide-GDP = adenosylcob(III)alamin + GMP + H(+) [RHEA:16049]
  alpha-ribazole 5'-phosphate + adenosylcob(III)inamide-GDP = adenosylcob(III)alamin 5'-phosphate + GMP + H(+) [RHEA:23560]

Not placed at a step:
Other members. Genes: cobD (FAP39_08140, A0A4U7N5I5), cobM (FAP39_05535, A0A4U7N6N5), cobQ (FAP39_05470, A0A4U7N6P3), FAP39_05505 (A0A4U7N6Q1), FAP39_05520 (A0A4U7N6Q2), FAP39_05510 (A0A4U7N6S5), cbiE (FAP39_05525, A0A4U7N7E0), cobJ (FAP39_05515, A0A4V6F259)
